A KEGG organism pathway
Organism: Edaphobacter sp. 12200R-103 (Prokaryotes > Bacteria > Acidobacteriota > Edaphobacter)
Derived from the reference map by orthology, which does not show that the pathway is active here.

Reactions
UDP-N-acetyl-alpha-D-glucosamine => UDP-N-acetyl-3-(1-carboxyvinyl)-D-glucosamine. Phosphoenolpyruvate + UDP-N-acetyl-alpha-D-glucosamine <=> UDP-N-acetyl-3-(1-carboxyvinyl)-D-glucosamine + Orthophosphate (R00660, EC 2.5.1.7). Catalysed by UDP-N-acetylglucosamine 1-carboxyvinyltransferase: murA (GWR55_07675).
UDP-N-acetyl-3-(1-carboxyvinyl)-D-glucosamine => UDP-N-acetylmuramate. UDP-N-acetylmuramate + NAD+ <=> UDP-N-acetyl-3-(1-carboxyvinyl)-D-glucosamine + NADH + H+ (R03191, EC 1.3.1.98). Catalysed by UDP-N-acetylmuramate dehydrogenase: GWR55_05780.
UDP-N-acetylmuramate => UDP-N-acetylmuramoyl-L-alanine. ATP + UDP-N-acetylmuramate + L-Alanine <=> ADP + Orthophosphate + UDP-N-acetylmuramoyl-L-alanine (R03193, EC 6.3.2.8). Catalysed by UDP-N-acetylmuramate--alanine ligase: GWR55_08745.
UDP-N-acetylmuramoyl-L-alanine => UDP-N-acetylmuramoyl-L-alanyl-D-glutamate. ATP + UDP-N-acetylmuramoyl-L-alanine + D-Glutamate <=> ADP + Orthophosphate + UDP-N-acetylmuramoyl-L-alanyl-D-glutamate (R02783, EC 6.3.2.9). Catalysed by UDP-N-acetylmuramoylalanine--D-glutamate ligase: murD (GWR55_08785).
UDP-N-acetylmuramoyl-L-alanyl-gamma-D-glutamyl-L-lysine + D-Alanyl-D-alanine => UDPMurNAc(oyl-L-Ala-D-gamma-Glu-L-Lys-D-Ala-D-Ala). ATP + UDP-N-acetylmuramoyl-L-alanyl-gamma-D-glutamyl-L-lysine + D-Alanyl-D-alanine <=> ADP + Orthophosphate + UDPMurNAc(oyl-L-Ala-D-gamma-Glu-L-Lys-D-Ala-D-Ala) (R04573, EC 6.3.2.10). Catalysed by UDP-N-acetylmuramoyl-tripeptide--D-alanyl-D-alanine ligase: murF (GWR55_08795).
UDPMurNAc(oyl-L-Ala-D-gamma-Glu-L-Lys-D-Ala-D-Ala) + di-trans,poly-cis-Undecaprenyl phosphate => MurAc(oyl-L-Ala-D-gamma-Glu-L-Lys-D-Ala-D-Ala)-diphospho-undecaprenol. UDPMurNAc(oyl-L-Ala-D-gamma-Glu-L-Lys-D-Ala-D-Ala) + di-trans,poly-cis-Undecaprenyl phosphate <=> UMP + MurAc(oyl-L-Ala-D-gamma-Glu-L-Lys-D-Ala-D-Ala)-diphospho-undecaprenol (R05629, EC 2.7.8.13). Catalysed by phospho-N-acetylmuramoyl-pentapeptide-transferase: GWR55_08790.
MurAc(oyl-L-Ala-D-gamma-Glu-L-Lys-D-Ala-D-Ala)-diphospho-undecaprenol => Undecaprenyl-diphospho-N-acetylmuramoyl-(N-acetylglucosamine)-L-alanyl-gamma-D-glutamyl-L-lysyl-D-alanyl-D-alanine. MurAc(oyl-L-Ala-D-gamma-Glu-L-Lys-D-Ala-D-Ala)-diphospho-undecaprenol + UDP-N-acetyl-alpha-D-glucosamine <=> Undecaprenyl-diphospho-N-acetylmuramoyl-(N-acetylglucosamine)-L-alanyl-gamma-D-glutamyl-L-lysyl-D-alanyl-D-alanine + UDP (R05662, EC 2.4.1.227). Catalysed by UDP-N-acetylglucosamine--N-acetylmuramyl-(pentapeptide) pyrophosphoryl-undecaprenol N-acetylglucosamine transferase: murG (GWR55_08775).
UDP-N-acetylmuramoyl-L-alanyl-D-glutamate => UDP-N-acetylmuramoyl-L-alanyl-gamma-D-glutamyl-meso-2,6-diaminopimelate. ATP + UDP-N-acetylmuramoyl-L-alanyl-D-glutamate + meso-2,6-Diaminoheptanedioate <=> ADP + Orthophosphate + UDP-N-acetylmuramoyl-L-alanyl-gamma-D-glutamyl-meso-2,6-diaminopimelate (R02788, EC 6.3.2.13). Catalysed by UDP-N-acetylmuramoyl-L-alanyl-D-glutamate--2,6-diaminopimelate ligase: GWR55_08800.
UDP-N-acetylmuramoyl-L-alanyl-gamma-D-glutamyl-meso-2,6-diaminopimelate + D-Alanyl-D-alanine => UDP-N-acetylmuramoyl-L-alanyl-D-glutamyl-6-carboxy-L-lysyl-D-alanyl-D-alanine. ATP + UDP-N-acetylmuramoyl-L-alanyl-gamma-D-glutamyl-meso-2,6-diaminopimelate + D-Alanyl-D-alanine <=> ADP + Orthophosphate + UDP-N-acetylmuramoyl-L-alanyl-D-glutamyl-6-carboxy-L-lysyl-D-alanyl-D-alanine (R04617, EC 6.3.2.10). Catalysed by UDP-N-acetylmuramoyl-tripeptide--D-alanyl-D-alanine ligase: murF.
UDP-N-acetylmuramoyl-L-alanyl-D-glutamyl-6-carboxy-L-lysyl-D-alanyl-D-alanine + di-trans,poly-cis-Undecaprenyl phosphate => Undecaprenyl-diphospho-N-acetylmuramoyl-L-alanyl-D-glutamyl-meso-2,6-diaminopimeloyl-D-alanyl-D-alanine. UDP-N-acetylmuramoyl-L-alanyl-D-glutamyl-6-carboxy-L-lysyl-D-alanyl-D-alanine + di-trans,poly-cis-Undecaprenyl phosphate <=> UMP + Undecaprenyl-diphospho-N-acetylmuramoyl-L-alanyl-D-glutamyl-meso-2,6-diaminopimeloyl-D-alanyl-D-alanine (R05630, EC 2.7.8.13). Catalysed by phospho-N-acetylmuramoyl-pentapeptide-transferase: GWR55_08790.
Undecaprenyl-diphospho-N-acetylmuramoyl-L-alanyl-D-glutamyl-meso-2,6-diaminopimeloyl-D-alanyl-D-alanine => Undecaprenyl-diphospho-N-acetylmuramoyl-(N-acetylglucosamine)-L-alanyl-D-glutamyl-meso-2,6-diaminopimeloyl-D-alanyl-D-alanine. Undecaprenyl-diphospho-N-acetylmuramoyl-L-alanyl-D-glutamyl-meso-2,6-diaminopimeloyl-D-alanyl-D-alanine + UDP-N-acetyl-alpha-D-glucosamine <=> Undecaprenyl-diphospho-N-acetylmuramoyl-(N-acetylglucosamine)-L-alanyl-D-glutamyl-meso-2,6-diaminopimeloyl-D-alanyl-D-alanine + UDP (R05032, EC 2.4.1.227). Catalysed by UDP-N-acetylglucosamine--N-acetylmuramyl-(pentapeptide) pyrophosphoryl-undecaprenol N-acetylglucosamine transferase: murG.
UDP-N-acetyl-3-(1-carboxyvinyl)-D-glucosamine => UDP-N-acetylmuramate. UDP-N-acetylmuramate + NADP+ <=> UDP-N-acetyl-3-(1-carboxyvinyl)-D-glucosamine + NADPH + H+ (R03192, EC 1.3.1.98). Catalysed by UDP-N-acetylmuramate dehydrogenase: GWR55_05780.
D-Alanine <=> D-Alanyl-D-alanine. ATP + 2 D-Alanine <=> ADP + Orthophosphate + D-Alanyl-D-alanine (R01150, EC 6.3.2.4). Catalysed by D-alanine-D-alanine ligase: GWR55_14930.
trans,trans-Farnesyl diphosphate => di-trans,poly-cis-Undecaprenyl diphosphate. trans,trans-Farnesyl diphosphate + 8 Isopentenyl diphosphate <=> di-trans,poly-cis-Undecaprenyl diphosphate + 8 Diphosphate (R06447, EC 2.5.1.31). Catalysed by undecaprenyl diphosphate synthase: GWR55_00250, GWR55_18000.
di-trans,poly-cis-Undecaprenyl diphosphate => di-trans,poly-cis-Undecaprenyl phosphate. di-trans,poly-cis-Undecaprenyl diphosphate + H2O <=> di-trans,poly-cis-Undecaprenyl phosphate + Orthophosphate (R05627, EC 3.6.1.27). Catalysed by undecaprenyl-diphosphatase: GWR55_10680.

Other genes on the map
mtgA (GWR55_16720): monofunctional biosynthetic peptidoglycan transglycosylase [K03814; EC 2.4.99.28]
GWR55_17655: PBP1A family penicillin-binding protein [K05366; EC 2.4.99.28, 3.4.16.4]
GWR55_06680: penicillin-binding protein [K05365; EC 2.4.99.28, 3.4.16.4]
ftsW (GWR55_08780): putative lipid II flippase FtsW [K03588; EC 2.4.99.28]
rodA (GWR55_10455): rod shape-determining protein RodA [K05837; EC 2.4.99.28]
GWR55_08725: penicillin-binding protein [K05515; EC 3.4.16.4]
mrdA (GWR55_10460): penicillin-binding protein 2 [K05515; EC 3.4.16.4]
dacB (GWR55_14715): D-alanyl-D-alanine carboxypeptidase/D-alanyl-D-alanine-endopeptidase [K07259; EC 3.4.16.4, 3.4.21.-]

The pathway described above: Peptidoglycan biosynthesis - Edaphobacter sp. 12200R-103
KEGG pathway eda00550
Class: Metabolism > Glycan biosynthesis and metabolism
